Cysteine and methionine metabolism - Sulfurisphaera ohwakuensis
KEGG pathway soh00270
Organism: Sulfurisphaera ohwakuensis (Prokaryotes > Archaea > Thermoproteota > Sulfurisphaera)
The steps and any description are KEGG's general ones. This genome's genes are matched to them by orthology.
Class: Metabolism > Amino acid metabolism

Cysteine and methionine are sulfur-containing amino acids. Cysteine is synthesized from serine through different pathways in different organism groups. In bacteria and plants, cysteine is converted from serine (via acetylserine) by transfer of hydrogen sulfide. In animals, methionine-derived homocysteine is used as sulfur source and its condensation product with serine (cystathionine) is converted to cysteine. Cysteine is metabolized to pyruvate in multiple routes. Methionine is an essential amino acid, which animals cannot synthesize. In bacteria and plants, methionine is synthesized from aspartate. S-Adenosylmethionine (SAM), synthesized from methionine and ATP, is a methyl group donor in many important transfer reactions including DNA methylation for regulation of gene expression. SAM may also be used to regenerate methionine in the methionine salvage pathway.

Methionine biosynthesis, aspartate => homoserine => methionine (module M00017, partly present):
(1) L-Aspartate => 4-Phospho-L-aspartate. ATP + L-Aspartate <=> ADP + 4-Phospho-L-aspartate (R00480, EC 2.7.2.4). Catalysed by aspartate kinase: D1869_07215.
(2) 4-Phospho-L-aspartate => L-Aspartate 4-semialdehyde. L-Aspartate 4-semialdehyde + Orthophosphate + NADP+ <=> 4-Phospho-L-aspartate + NADPH + H+ (R02291, EC 1.2.1.11). Catalysed by aspartate-semialdehyde dehydrogenase: asd (D1869_07220).
(3) L-Aspartate 4-semialdehyde <=> L-Homoserine. L-Homoserine + NAD+ <=> L-Aspartate 4-semialdehyde + NADH + H+ (R01773, EC 1.1.1.3). Catalysed by homoserine dehydrogenase: D1869_08525. Alternatively: L-Homoserine + NADP+ <=> L-Aspartate 4-semialdehyde + NADPH + H+ (R01775, EC 1.1.1.3). Catalysed by homoserine dehydrogenase: D1869_08525.
(4) L-Homoserine <=> O-Succinyl-L-homoserine. Reaction R01777. No gene is listed for this step.
(5) O-Succinyl-L-homoserine => L-Cystathionine. O-Succinyl-L-homoserine + L-Cysteine <=> L-Cystathionine + Succinate (R03260, EC 2.5.1.48). Catalysed by cystathionine gamma-synthase: D1869_02365.
(6) From the product of step 3: L-Homoserine => O-Phospho-L-homoserine. ATP + L-Homoserine <=> ADP + O-Phospho-L-homoserine (R01771, EC 2.7.1.39). Catalysed by homoserine kinase: D1869_02360.
(7) O-Phospho-L-homoserine => L-Cystathionine. Reaction R13363. No gene is listed for this step.
(8) L-Cystathionine => L-Homocysteine. Reaction R01286. No gene is listed for this step.
(9) L-Homocysteine => L-Methionine. 5-Methyltetrahydropteroyltri-L-glutamate + L-Homocysteine <=> Tetrahydropteroyltri-L-glutamate + L-Methionine (R04405, EC 2.1.1.14). Catalysed by 5-methyltetrahydropteroyltriglutamate--homocysteine methyltransferase: D1869_01655, D1869_01660.

Methionine degradation (module M00035, partly present):
(1) L-Methionine => S-Adenosyl-L-methionine. Orthophosphate + Diphosphate + S-Adenosyl-L-methionine <=> ATP + L-Methionine + H2O (R00177, EC 2.5.1.6). Catalysed by S-adenosylmethionine synthetase: D1869_00675.
(2) S-Adenosyl-L-methionine => S-Adenosyl-L-homocysteine. S-Adenosyl-L-methionine + DNA cytosine <=> S-Adenosyl-L-homocysteine + 5-Methylcytosine in DNA (R04858, EC 2.1.1.37). Catalysed by DNA (cytosine-5)-methyltransferase 1: dcm (D1869_01285).
(3) S-Adenosyl-L-homocysteine => L-Homocysteine. S-Adenosyl-L-homocysteine + H2O <=> Adenosine + L-Homocysteine (R00192, EC 3.13.2.1). Catalysed by adenosylhomocysteinase: D1869_01310.
(4) L-Serine + L-Homocysteine => L-Cystathionine. Reaction R01290. No gene is listed for this step.

Further reactions:
* S-Adenosyl-L-methionine => S-Adenosylmethioninamine. S-Adenosyl-L-methionine + H+ <=> S-Adenosylmethioninamine + CO2 (R00178, EC 4.1.1.50). Catalysed by S-adenosylmethionine decarboxylase: speD (D1869_07595), speD (D1869_08175).
* S-Adenosylmethioninamine => 5'-Methylthioadenosine. S-Adenosylmethioninamine + Putrescine <=> 5'-Methylthioadenosine + Spermidine (R01920, EC 2.5.1.16). Catalysed by spermidine synthase: speE (D1869_01355).
* 5'-Methylthioadenosine => S-Methyl-5-thio-D-ribose 1-phosphate. 5'-Methylthioadenosine + Orthophosphate <=> Adenine + S-Methyl-5-thio-D-ribose 1-phosphate (R01402, EC 2.4.2.28). Catalysed by 5'-methylthioadenosine phosphorylase: D1869_02245, D1869_06290.
* S-Methyl-5-thio-D-ribose 1-phosphate <=> S-Methyl-5-thio-D-ribulose 1-phosphate (R04420, EC 5.3.1.23). Catalysed by methylthioribose-1-phosphate isomerase: D1869_06710.
* 5'-Methylthioadenosine => 5'-S-Methyl-5'-thioinosine. 5'-Methylthioadenosine + H2O <=> 5'-S-Methyl-5'-thioinosine + Ammonia (R09660, EC 3.5.4.31). Catalysed by 5-methylthioadenosine/S-adenosylhomocysteine deaminase: D1869_11235.
* S-Inosyl-L-homocysteine => S-Adenosyl-L-homocysteine. S-Adenosyl-L-homocysteine + H2O <=> S-Inosyl-L-homocysteine + Ammonia (R00193, EC 3.5.4.28). Catalysed by 5-methylthioadenosine/S-adenosylhomocysteine deaminase: D1869_11235.
* O-Acetyl-L-homoserine => L-Homocysteine. O-Acetyl-L-homoserine + Thiosulfate + Thioredoxin + H+ <=> L-Homocysteine + Sulfite + Thioredoxin disulfide + Acetate (R02026). Catalysed by cystathionine gamma-synthase: D1869_02365.
* O-Acetyl-L-homoserine => L-Cystathionine. O-Acetyl-L-homoserine + L-Cysteine <=> L-Cystathionine + Acetate (R03217, EC 2.5.1.48). Catalysed by cystathionine gamma-synthase: D1869_02365.
* O-Succinyl-L-homoserine => 2-Oxobutanoate. O-Succinyl-L-homoserine + H2O <=> 2-Oxobutanoate + Succinate + Ammonia (R00999, EC 2.5.1.48). Catalysed by cystathionine gamma-synthase: D1869_02365.
* O-Succinyl-L-homoserine => L-Homocysteine. O-Succinyl-L-homoserine + Hydrogen sulfide <=> L-Homocysteine + Succinate (R01288, EC 2.5.1.48). Catalysed by cystathionine gamma-synthase: D1869_02365.
* 3-Sulfino-L-alanine => 3-Sulfinylpyruvate. 3-Sulfino-L-alanine + 2-Oxoglutarate <=> 3-Sulfinylpyruvate + L-Glutamate (R02619, EC 2.6.1.1). Catalysed by aspartate aminotransferase: D1869_07135.
* Mercaptopyruvate => Pyruvate. Mercaptopyruvate + Thioredoxin <=> Hydrogen sulfide + Pyruvate + Thioredoxin disulfide (R03105, EC 2.8.1.2). Catalysed by thiosulfate/3-mercaptopyruvate sulfurtransferase: D1869_10100.
* L-Cysteine <=> Mercaptopyruvate. L-Cysteine + 2-Oxoglutarate <=> Mercaptopyruvate + Glutamate (R00896, EC 2.6.1.1). Catalysed by aspartate aminotransferase: D1869_07135.
* L-Cysteate <=> 3-Sulfopyruvate. L-Cysteate + 2-Oxoglutarate <=> 3-Sulfopyruvate + L-Glutamate (R02433, EC 2.6.1.1). Catalysed by aspartate aminotransferase: D1869_07135.
* L-Serine => O-Phospho-L-serine. ADP + L-Serine <=> AMP + O-Phospho-L-serine (R12342, EC 2.7.1.226). Catalysed by L-serine kinase (ADP): D1869_07900.
* 3-Phosphonooxypyruvate <=> 3-Phospho-D-glycerate. 3-Phospho-D-glycerate + NAD+ <=> 3-Phosphonooxypyruvate + NADH + H+ (R01513, EC 1.1.1.95). Catalysed by D-3-phosphoglycerate dehydrogenase / 2-oxoglutarate reductase: D1869_07095.
* (2R)-3-Sulfolactate <=> 3-Sulfopyruvate. (2R)-3-Sulfolactate + NAD+ <=> 3-Sulfopyruvate + NADH + H+ (R07136, EC 1.1.1.37). Catalysed by malate dehydrogenase: D1869_10235.
